Organism: Legionella shakespearei DSM 23087. Proteins placed by automatic annotation (unreviewed entries).

Sub-pathway: GDP-alpha-D-mannose from alpha-D-mannose 1-phosphate (GTP route)
Step 1 of 1: mannose-1-phosphate guanylyltransferase (EC 2.7.7.13). Genes: cpsB (Lsha_2371, A0A0W0YKV9)
  alpha-D-mannose 1-phosphate + GTP + H(+) = GDP-alpha-D-mannose + diphosphate [RHEA:15229]

Pathway: GDP-alpha-D-mannose biosynthesis (nucleotide-sugar biosynthesis) in Legionella shakespearei DSM 23087.
